Galactose metabolism in Cyanobium usitatum str. Tous

Class: Carbohydrate metabolism. Proteins placed by automatic annotation (unreviewed entries).

Member: UDP-glucose 4-epimerase (EC 5.1.3.2). Genes: galE (C7K55_08045, A0A2P7MUU2)
  UDP-alpha-D-glucose = UDP-alpha-D-galactose [RHEA:22168]
